MapMan bin: RNA biosynthesis > RNA polymerase II-dependent transcription > transcription termination > helicase (SEN1)
Species: Zostera marina
Database: MapMan bin assignment (PLAZA 5.0)
Identifier: 15.3.6.1
Parent bin: RNA biosynthesis > RNA polymerase II-dependent transcription > transcription termination

Genes assigned to this bin (1):
- Zosma05g28220
